LPS core biosynthesis in Rhizobium gallicum bv. gallicum R602sp

Class: Bacterial outer membrane biogenesis. Proteins placed by automatic annotation (unreviewed entries).

Member: lipid IVA 3-deoxy-D-manno-octulosonic acid transferase (EC 2.4.99.12). Genes: RGR602_CH00901 (A0A0B4X111)
  lipid IVA (E. coli) + CMP-3-deoxy-beta-D-manno-octulosonate = alpha-Kdo-(2->6)-lipid IVA (E. coli) + CMP + H(+) [RHEA:28066]
